UDP-α-D-glucuronate biosynthesis (from myo-inositol)

Organism: Citrullus lanatus subsp. vulgaris cv. Charleston Gray
Source: WatermelonCyc enzyme list, placed on PMN pathways by enzyme name (computationally predicted pathway/genome database)

Identifier: PWY-4841
Synonyms: UDP-D-GlcA biosynthesis; UDP-D-glucuronic acid biosynthesis; inositol oxidation pathway
Pathway class: Cyclitol Degradation; UDP-sugar Biosynthesis
Linked pathways: UDP-α-D-glucuronate -> UDP-α-D-galacturonate biosynthesis I (from UDP-D-glucuronate) -> UDP-α-D-xylose biosynthesis
Evidence in the reference record: experimental
References: PMID 14976233, 15660207, 11554483, 5570433

Summary (from the reference record of this pathway):
General Background In plants, a large amount of the cell-wall biomass is derived from the precursor UDP-glucuronate (UDP-GlcA) through the complex interconversion of nucleotide sugars (for review see [PMID 15134748]). UDP-GlcA is converted to a number of other sugars including UDP-galacturonate, UDP-xylose and UDP-arabinose. UDP-GlcA is synthesized in plants via two independent routes. The more predominant route involves the direct oxidation of UDP-glucose by UDP-glucose dehydrogenase (see UDP-α-D-glucose + H2O + 2 NAD+ => UDP-α-D-glucuronate + 2 NADH + 3 H+). A second pathway (this pathway) however has been described in plants and relies on the oxygenation of myo-inositol. Free myo-inositol is synthesized from glucose-6-phosphate, phytate or acquired from exogenous sources. Key Notes on the Enzymes: Within the inositol oxygenase pathway, myo-inositol is converted into free GlcA by myo-inositol oxygenase (MIOX, EC 1.13.99.1). This enzyme is a key committing step in the pathway as it catalyzes the thermodynamically irreversible oxygenative cleavage of myo-inositol to GlcA. The second step of the pathway involves the conversion of GlcA into GlcA 1-phosphate. This reaction is catalyzed by a glucuronokinase in the presence of ATP and Mg2+. This catalytic activity has been reported in several plants (for example, Zea mays, Nicotiana tabacum, and Glycine max ). It was first characterized in more detail only in Phaseolus aureus and Lilium longifolium [PMID 192151, 13661996], but work on the latter enzyme eventually allowed for the identification of a full-length functional glucuronokinase in Arabidopsis thaliana [PMID 19951951]. The last step of the pathway is catalyzed by enzymes with UDP-glucuronate pyrophosphate activity. One enzyme partially purified from barley seedlings was shown to catalyze the conversion of GlcA 1-phosphate into UDP-GlcA [PMID 5570433]. The study of this enzyme suggested that the production of UDP-GlcA from myo-inositol might be the predominant route in young barley seedlings. A second enzyme isolated from pea sprouts was also shown to catalyze this reaction. Interestingly, this enzyme was able to convert a wide range of monosaccharides 1-phosphate to their activated UDP-sugar form. This enzyme was postulated to be involved in the formation of UDP-sugars at the end of salvage pathways in higher plants [PMID 15326166].

Steps:
1. dioxygen + myo-inositol => aldehydo-D-glucuronate + H+ + H2O (EC 1.13.99.1; MYO-INOSITOL-OXYGENASE-RXN)
   enzyme: myo-inositol oxygenase, encoded by CLCG11G001930, CLCG03G015960, CLCG07G013480
2. D-glucopyranuronate + ATP => α-D-glucuronate 1-phosphate + ADP + H+ (EC 2.7.1.43; GLUCURONOKINASE-RXN)
   enzyme: glucuronokinase, encoded by CLCG09G019380
3. H+ + α-D-glucuronate 1-phosphate + UTP <=> UDP-α-D-glucuronate + diphosphate (EC 2.7.7.44; 2.7.7.44-RXN)
   enzyme: glucuronate-1-phosphate uridylyltransferase, encoded by CLCG08G006050

Genes (5): CLCG11G001930, CLCG03G015960, CLCG07G013480, CLCG09G019380, CLCG08G006050
